Madcam1
Organism: Rattus norvegicus
Protein name: Mucosal addressin cell adhesion molecule 1

Receptors in cell-cell communication lists:
Cd44 (CD44 antigen): listed by ConnectomeDB2025; inferred from the human pair; PMID 2474557
Itga4: listed by ConnectomeDB2025; inferred from the human pair; PMID 29789438, 9233649, 9873398
Itgb7: listed by ConnectomeDB2025; inferred from the human pair; PMID 29789438, 9233649